D-erythroascorbate biosynthesis in Tolypocladium paradoxum

Class: Cofactor biosynthesis. Proteins placed by automatic annotation (unreviewed entries).

Sub-pathway: dehydro-D-arabinono-1,4-lactone from D-arabinose
Step 2 of 2: D-arabinono-1,4-lactone oxidase (EC 1.1.3.37). Genes: TPAR_05615 (A0A2S4KVK1)
  D-arabinono-1,4-lactone + O2 = dehydro-D-arabinono-1,4-lactone + H2O2 + H(+) [RHEA:23756]
